Organism: Brachyspira intermedia PWSA, genome GCF_000223215.1 (Spirochaetota); 5 of 11 orthologous groups of one pathway present.

- ThiD, Hydroxymethylpyrimidine/phosphomethylpyrimidine kinase (COG0351; EC 2.7.1.49;EC 2.7.4.7): BINT_RS02900 (WP_014487060.1, 269 aa)
  4-amino-5-hydroxymethyl-2-methylpyrimidine + ATP = 4-amino-2-methyl-5-(phosphooxymethyl)pyrimidine + ADP + H(+); 4-amino-2-methyl-5-(phosphooxymethyl)pyrimidine + ATP = 4-amino-2-methyl-5-(diphosphooxymethyl)pyrimidine + ADP
- ThiE, Thiamine monophosphate synthase (COG0352; EC 2.5.1.3): BINT_RS01595 (WP_014486811.1, 233 aa)
  (1) 2-[(2R,5Z)-2-carboxy-4-methylthiazol-5(2H)-ylidene]ethyl phosphate + 4-amino-2-methyl-5-(diphosphooxymethyl)pyrimidine + 2 H(+) = thiamine phosphate + CO2 + diphosphate. (2) 2-(2-carboxy-4-methylthiazol-5-yl)ethyl phosphate + 4-amino-2-methyl-5-(diphosphooxymethyl)pyrimidine + 2 H(+) = thiamine phosphate + CO2 + diphosphate. (3) 4-methyl-5-(2-phosphooxyethyl)-thiazole + 4-amino-2-methyl-5-(diphosphooxymethyl)pyrimidine + H(+) = thiamine phosphate + diphosphate
- ThiH, 2-iminoacetate synthase ThiH (COG1060; EC 4.1.99.19): BINT_RS09625 (WP_014488384.1, 474 aa)
  L-tyrosine + S-adenosyl-L-methionine + NADPH = 2-iminoacetate + 4-methylphenol + 5'-deoxyadenosine + L-methionine + NADP(+)
- ThiL, Thiamine monophosphate kinase (COG0611; EC 2.7.4.16): BINT_RS14195 (WP_014489255.1, 319 aa)
  thiamine phosphate + ATP = thiamine diphosphate + ADP
- ThiM, Hydroxyethylthiazole kinase (COG2145; EC 2.7.1.50): BINT_RS09215 (WP_041177374.1, 264 aa)
  5-(2-hydroxyethyl)-4-methylthiazole + ATP = 4-methyl-5-(2-phosphooxyethyl)-thiazole + ADP + H(+)
Not found in this genome: ThiC (COG0422), ThiS (COG2104), ThiI (COG0301), ThiG (COG2022), ThiN (COG1564), ThiR (COG1992)

Pathway or system: Thiamine biosynthesis.
